Pathway: Biotin metabolism - Listeria welshimeri
KEGG pathway lwe00780
Organism: Listeria welshimeri (Prokaryotes > Bacteria > Bacilli > Listeria)
The steps and any description are KEGG's general ones. This genome's genes are matched to them by orthology.
Class: Metabolism > Metabolism of cofactors and vitamins

Biotin (vitamin H or vitamin B7) is the essential cofactor of biotin-dependent carboxylases, such as pyruvate carboxylase and acetyl-CoA carboxylase. Mammals cannot synthesize biotin, while in bacteria, fungi, and plants it is synthesized from pimelate thioester through different pathways. In E. coli and many organisms, pimelate thioester is derived from malonyl-ACP. The pathway starts with the methylation to malonyl-ACP methyl ester, followed by the fatty acid chain elongation cycle to form pimeloyl-ACP methyl ester, which is then demethylated to form pimeloyl-ACP. Pimeloyl-ACP is converted to biotin through the final four steps in the biotin bicyclic ring assembly, which are conserved among biotin-producing organisms. In B. subtilis, biotin is derived from pimeloyl-ACP formed by oxidative cleavage of long-chain acyl-ACPs. Some bacteria synthesize biotin from pimeloyl-CoA derived from pimelate. Biotin is covalently attached to biotin-dependent carboxylase by biotin protein ligase, also known as holocarboxylase synthase in mammals, to form an active holocarboxylase. After degradation of the biotinylated carboxylase into biocytin, it is further degraded by biotinidase to release free biotin, which is recycled in holocarboxylase synthesis. Biotin is catabolized by beta-oxidation of the valeric acid side chain or oxidation of sulfur in the heterocyclic ring.

## Pimeloyl-ACP biosynthesis, BioC-BioH pathway, malonyl-ACP => pimeloyl-ACP (module M00572, partly present)
Step 1: Malonyl-[acyl-carrier protein] => Malonyl-[acp] methyl ester. Reaction R09543. No gene is listed for this step.
Step 2: Malonyl-[acp] methyl ester => 3-Ketoglutaryl-[acp] methyl ester. Malonyl-[acp] methyl ester + Malonyl-[acyl-carrier protein] <=> 3-Ketoglutaryl-[acp] methyl ester + CO2 + Acyl-carrier protein (R10115, EC 2.3.1.179). Catalysed by 3-oxoacyl-[acyl-carrier-protein] synthase II: fabF (lwe2218).
Step 3: 3-Ketoglutaryl-[acp] methyl ester => 3-Hydroxyglutaryl-[acp] methyl ester. 3-Ketoglutaryl-[acp] methyl ester + NADPH + H+ <=> 3-Hydroxyglutaryl-[acp] methyl ester + NADP+ (R10116, EC 1.1.1.100). Catalysed by 3-oxoacyl-[acyl-carrier protein] reductase: lwe1410, fabG (lwe1826), lwe2751.
Step 4: 3-Hydroxyglutaryl-[acp] methyl ester => Enoylglutaryl-[acp] methyl ester. 3-Hydroxyglutaryl-[acp] methyl ester <=> Enoylglutaryl-[acp] methyl ester + H2O (R10117, EC 4.2.1.59). Catalysed by 3-hydroxyacyl-[acyl-carrier-protein] dehydratase: fabZ (lwe2472).
Step 5: Enoylglutaryl-[acp] methyl ester => Glutaryl-[acp] methyl ester. Enoylglutaryl-[acp] methyl ester + NADPH + H+ <=> Glutaryl-[acp] methyl ester + NADP+ (R10118, EC 1.3.1.10). Catalysed by enoyl-[acyl-carrier protein] reductase I: lwe0952.
Step 6: Glutaryl-[acp] methyl ester => 3-Ketopimeloyl-[acp] methyl ester. Glutaryl-[acp] methyl ester + Malonyl-[acyl-carrier protein] <=> 3-Ketopimeloyl-[acp] methyl ester + CO2 + Acyl-carrier protein (R10119, EC 2.3.1.179). Catalysed by 3-oxoacyl-[acyl-carrier-protein] synthase II: fabF.
Step 7: 3-Ketopimeloyl-[acp] methyl ester => 3-Hydroxypimeloyl-[acp] methyl ester. 3-Ketopimeloyl-[acp] methyl ester + NADPH + H+ <=> 3-Hydroxypimeloyl-[acp] methyl ester + NADP+ (R10120, EC 1.1.1.100). Catalysed by 3-oxoacyl-[acyl-carrier protein] reductase: lwe1410, fabG, lwe2751.
Step 8: 3-Hydroxypimeloyl-[acp] methyl ester => Enoylpimeloyl-[acp] methyl ester. 3-Hydroxypimeloyl-[acp] methyl ester <=> Enoylpimeloyl-[acp] methyl ester + H2O (R10121, EC 4.2.1.59). Catalysed by 3-hydroxyacyl-[acyl-carrier-protein] dehydratase: fabZ.
Step 9: Enoylpimeloyl-[acp] methyl ester => Pimeloyl-[acyl-carrier protein] methyl ester. Enoylpimeloyl-[acp] methyl ester + NADPH + H+ <=> Pimeloyl-[acyl-carrier protein] methyl ester + NADP+ (R10122, EC 1.3.1.10). Catalysed by enoyl-[acyl-carrier protein] reductase I: lwe0952.
Step 10: Pimeloyl-[acyl-carrier protein] methyl ester => Pimeloyl-[acyl-carrier protein]. Reaction R09725. No gene is listed for this step.

## Further reactions
  Biotin => Biotinyl-5'-AMP. ATP + Biotin <=> Diphosphate + Biotinyl-5'-AMP (R01074, EC 6.3.4.15). Catalysed by BirA family transcriptional regulator, biotin operon repressor / biotin---[acetyl-CoA-carboxylase] ligase: birA (lwe1923).
  Biotinyl-5'-AMP => Holo-[carboxylase]. Biotinyl-5'-AMP + Apo-[carboxylase] <=> AMP + Holo-[carboxylase] (R05145, EC 6.3.4.15). Catalysed by BirA family transcriptional regulator, biotin operon repressor / biotin---[acetyl-CoA-carboxylase] ligase: birA.

## Compounds on the reference map, across all species
L-Lysine; Urea; Biotin; Acyl-[acyl-carrier protein]; 7,8-Diaminononanoate; Pimeloyl-CoA; 8-Amino-7-oxononanoate; Malonyl-[acyl-carrier protein]; Biotinyl-CoA; Dethiobiotin; Pimelate; Biocytin; Biotinyl-5'-AMP; Holo-[carboxylase]; Malonyl-[acp] methyl ester; Pimeloyl-[acyl-carrier protein]; Pimeloyl-[acyl-carrier protein] methyl ester; 3-Ketoglutaryl-[acp] methyl ester; 3-Hydroxyglutaryl-[acp] methyl ester; Enoylglutaryl-[acp] methyl ester; Glutaryl-[acp] methyl ester; 3-Ketopimeloyl-[acp] methyl ester; 3-Hydroxypimeloyl-[acp] methyl ester; Enoylpimeloyl-[acp] methyl ester; Bisnorbiotin; Tetranorbiotin; Biotin sulfoxide; Biotin sulfone
